Amino acids and related molecules in Bermanella marisrubri RED65
Subsystem of EMBL GEMs Bermanella marisrubri RED65, a genome-scale metabolic model of Bermanella marisrubri RED65. It holds 5 reactions and 4 genes.
The model file names no subsystems; reactions are grouped by the subsystem or pathway that their identifiers have in BiGG, VMH, KEGG or MetaCyc, so a group may be only a fragment of its pathway.

1. Dihydroxy acid dehydratase  2 3 dihydroxy 3 methylpentanoate
   (R)-2,3-Dihydroxy-3-methylpentanoate -> H2O + R 2 Oxo 3 methylpentanoate  (cytosol)

2. Isoleucine dehydrogenase, EC 1.4.1.20, 1.4.1.9
   H2O + L-Isoleucine + Nicotinamide adenine dinucleotide <-> H+ + Nicotinamide adenine dinucleotide - reduced + Ammonium + R 2 Oxo 3 methylpentanoate  (cytosol)
   Genes: WP_007019294.1

3. Imidazole glycerol 3 phosphate synthase, EC 2.4.2.-, 4.1.3.-, 4.3.2.
   L-Glutamine + 5-[(5-phospho-1-deoxyribulos-1-ylamino)methylideneamino]-1-(5-phosphoribosyl)imidazole-4-carboxamide -> 5-Amino-1-(5-Phospho-D-ribosyl)imidazole-4-carboxamide + D-erythro-1-(Imidazol-4-yl)glycerol 3-phosphate + L-Glutamate + 2 H+  (cytosol)
   Genes: WP_050757981.1

4. Histidinol phosphate transaminase, EC 2.6.1.9
   L-Glutamate + 3-(Imidazol-4-yl)-2-oxopropyl phosphate -> 2-Oxoglutarate + H+ + L-Histidinol phosphate  (cytosol)
   Genes: WP_007016132.1 or WP_007017505.1

5. O succinylhomoserine lyase  methanethiol, EC 4.2.99.9
   O-Succinyl-L-homoserine + Methanethiol -> H+ + L-Methionine + Succinate  (cytosol)

Genes: WP_007016132.1, WP_007017505.1, WP_050757981.1, WP_007019294.1